Pathway: Phenazine biosynthesis - Roseateles amylovorans
KEGG pathway roi00405
Organism: Roseateles amylovorans (Prokaryotes > Bacteria > Betaproteobacteria > Roseateles)
Derived from the reference map by orthology, which does not show that the pathway is active here.
Only part of this genome's gene assignments is listed here.
Class: Metabolism > Biosynthesis of other secondary metabolites

Reactions:
* Chorismate => Anthranilate. Chorismate + L-Glutamine <=> Anthranilate + Pyruvate + L-Glutamate (R00986, EC 4.1.3.27). Catalysed by anthranilate synthase component I: trpE (N4261_02835); anthranilate synthase component II: N4261_02840.
